Carbon fixation in photosynthetic organisms in Lentilactobacillus parakefiri
Subsystem of Lactobacillus parakefiri strain KR (Tjmoutinho/Lactobacillus), a genome-scale metabolic model of Lentilactobacillus parakefiri. It holds 3 reactions and 4 genes.
The model file names no subsystems; reactions are grouped by the subsystem or pathway that their identifiers have in BiGG, VMH, KEGG or MetaCyc, so a group may be only a fragment of its pathway.

- Sedoheptulose 1,7-bisphosphate <-> Glycerone-phosphate + D-Erythrose4-phosphate in the cytosol. Sedoheptulose 1,7-bisphosphate D-glyceraldehyde-3-phosphate-lyase (EC 4.1.2.-, 4.1.2.13), encoded by 152332_._5_._peg_._940.
- H2O + Sedoheptulose 1,7-bisphosphate -> Phosphate + Sedoheptulose7-phosphate in the cytosol. Sedoheptulose 1,7-bisphosphate 1-phosphohydrolase (EC 3.1.3.11, 3.1.3.37), encoded by 152332_._5_._peg_._1163.
- Phosphate + D-fructose-6-phosphate -> H2O + Acetylphosphate + D-Erythrose4-phosphate in the cytosol. D-fructose-6-phosphate D-erythrose-4-phosphate-lyase (adding phosphate; acetyl-phosphate-forming) (EC 4.1.2.22), encoded by 152332_._5_._peg_._1981 or 152332_._5_._peg_._477.